Pathway: Phenylalanine, tyrosine and tryptophan biosynthesis - Brenneria goodwinii
KEGG pathway bgj00400
Organism: Brenneria goodwinii (Prokaryotes > Bacteria > Enterobacteria > Brenneria)
The steps and any description are KEGG's general ones. This genome's genes are matched to them by orthology.
Only part of this genome's gene assignments is listed here.
Class: Metabolism > Amino acid metabolism

[Shikimate pathway, phosphoenolpyruvate + erythrose-4P => chorismate (module M00022, complete in this genome)]
1. Phosphoenolpyruvate + D-Erythrose 4-phosphate => 2-Dehydro-3-deoxy-D-arabino-heptonate 7-phosphate. Phosphoenolpyruvate + D-Erythrose 4-phosphate + H2O <=> 2-Dehydro-3-deoxy-D-arabino-heptonate 7-phosphate + Orthophosphate (R01826, EC 2.5.1.54). Catalysed by 3-deoxy-7-phosphoheptulonate synthase: AWC36_01445, AWC36_11795.
2. 2-Dehydro-3-deoxy-D-arabino-heptonate 7-phosphate => 3-Dehydroquinate. 2-Dehydro-3-deoxy-D-arabino-heptonate 7-phosphate <=> 3-Dehydroquinate + Orthophosphate (R03083, EC 4.2.3.4). Catalysed by 3-dehydroquinate synthase: aroB (AWC36_20760).
3. 3-Dehydroquinate <=> 3-Dehydroshikimate. 3-Dehydroquinate <=> 3-Dehydroshikimate + H2O (R03084, EC 4.2.1.10). Catalysed by 3-dehydroquinate dehydratase I: AWC36_00940; 3-dehydroquinate dehydratase II: AWC36_16920.
4. 3-Dehydroshikimate <=> Shikimate. Shikimate + NADP+ <=> 3-Dehydroshikimate + NADPH + H+ (R02413, EC 1.1.1.25, 1.1.1.282). Catalysed by shikimate dehydrogenase: AWC36_21160; quinate/shikimate dehydrogenase: AWC36_00935.
5. Shikimate => Shikimate 3-phosphate. ATP + Shikimate <=> ADP + Shikimate 3-phosphate (R02412, EC 2.7.1.71). Catalysed by shikimate kinase: aroL (AWC36_00915), AWC36_13130, aroK (AWC36_20755).
6. Shikimate 3-phosphate <=> 5-O-(1-Carboxyvinyl)-3-phosphoshikimate. Phosphoenolpyruvate + Shikimate 3-phosphate <=> Orthophosphate + 5-O-(1-Carboxyvinyl)-3-phosphoshikimate (R03460, EC 2.5.1.19). Catalysed by 3-phosphoshikimate 1-carboxyvinyltransferase: AWC36_09230.
7. 5-O-(1-Carboxyvinyl)-3-phosphoshikimate => Chorismate. 5-O-(1-Carboxyvinyl)-3-phosphoshikimate <=> Chorismate + Orthophosphate (R01714, EC 4.2.3.5). Catalysed by chorismate synthase: AWC36_02965.

[Tryptophan biosynthesis, chorismate => tryptophan (module M00023, complete in this genome)]
1. Chorismate => Anthranilate. Chorismate + Ammonia <=> Anthranilate + Pyruvate + H2O (R00985, EC 4.1.3.27). Catalysed by anthranilate synthase component I: AWC36_07850; anthranilate synthase component II: AWC36_07855. Alternatively: Chorismate + L-Glutamine <=> Anthranilate + Pyruvate + L-Glutamate (R00986, EC 4.1.3.27). Catalysed by anthranilate synthase component I: AWC36_07850; anthranilate synthase component II: AWC36_07855.
2. Anthranilate <=> N-(5-Phospho-D-ribosyl)anthranilate. N-(5-Phospho-D-ribosyl)anthranilate + Diphosphate <=> Anthranilate + 5-Phospho-alpha-D-ribose 1-diphosphate (R01073, EC 2.4.2.18). Catalysed by anthranilate phosphoribosyltransferase: AWC36_07860.
3. N-(5-Phospho-D-ribosyl)anthranilate <=> 1-(2-Carboxyphenylamino)-1-deoxy-D-ribulose 5-phosphate (R03509, EC 5.3.1.24). Catalysed by indole-3-glycerol phosphate synthase / phosphoribosylanthranilate isomerase: AWC36_07865.
4. 1-(2-Carboxyphenylamino)-1-deoxy-D-ribulose 5-phosphate <=> Indoleglycerol phosphate. 1-(2-Carboxyphenylamino)-1-deoxy-D-ribulose 5-phosphate <=> Indoleglycerol phosphate + CO2 + H2O (R03508, EC 4.1.1.48). Catalysed by indole-3-glycerol phosphate synthase / phosphoribosylanthranilate isomerase: AWC36_07865.
5. Indoleglycerol phosphate <=> L-Tryptophan. L-Serine + Indoleglycerol phosphate <=> L-Tryptophan + D-Glyceraldehyde 3-phosphate + H2O (R02722, EC 4.2.1.20). Catalysed by tryptophan synthase alpha chain: AWC36_07875; tryptophan synthase beta chain: AWC36_07870.

[Phenylalanine biosynthesis, chorismate => phenylpyruvate => phenylalanine (module M00024, complete in this genome)]
1. Chorismate <=> Prephenate (R01715, EC 5.4.99.5). Catalysed by chorismate mutase / prephenate dehydratase: pheA (AWC36_01455); chorismate mutase / prephenate dehydrogenase: tyrA (AWC36_01450).
2. Prephenate => Phenylpyruvate. Prephenate <=> Phenylpyruvate + H2O + CO2 (R01373, EC 4.2.1.51). Catalysed by chorismate mutase / prephenate dehydratase: pheA.
3. Phenylpyruvate <=> L-Phenylalanine. L-Phenylalanine + 2-Oxoglutarate <=> Phenylpyruvate + L-Glutamate (R00694, EC 2.6.1.1, 2.6.1.57, 2.6.1.9). Catalysed by aspartate aminotransferase: AWC36_04855, AWC36_14230, AWC36_15015; aspartate aminotransferase: AWC36_09010; histidinol-phosphate aminotransferase: AWC36_09155, AWC36_22580; aromatic-amino-acid transaminase: AWC36_23160.

[Tyrosine biosynthesis, chorismate => HPP => tyrosine (module M00025, complete in this genome)]
1. Chorismate <=> Prephenate. Reaction R01715 (pheA, tyrA), as in step 1 of module M00024.
2. Prephenate <=> 3-(4-Hydroxyphenyl)pyruvate. Prephenate + NAD+ <=> 3-(4-Hydroxyphenyl)pyruvate + CO2 + NADH + H+ (R01728, EC 1.3.1.12). Catalysed by chorismate mutase / prephenate dehydrogenase: tyrA.
3. 3-(4-Hydroxyphenyl)pyruvate <=> L-Tyrosine. L-Tyrosine + 2-Oxoglutarate <=> 3-(4-Hydroxyphenyl)pyruvate + L-Glutamate (R00734, EC 2.6.1.1, 2.6.1.57, 2.6.1.9). Catalysed by aspartate aminotransferase: AWC36_04855, AWC36_14230, AWC36_15015; aspartate aminotransferase: AWC36_09010; histidinol-phosphate aminotransferase: AWC36_09155, AWC36_22580; aromatic-amino-acid transaminase: AWC36_23160.

[Further reactions]
  Prephenate => L-Arogenate. Oxaloacetate + L-Arogenate <=> L-Aspartate + Prephenate (R01731, EC 2.6.1.57). Catalysed by aromatic-amino-acid transaminase: AWC36_23160.
  L-Arogenate => L-Phenylalanine. L-Arogenate <=> L-Phenylalanine + H2O + CO2 (R00691, EC 4.2.1.51). Catalysed by chorismate mutase / prephenate dehydratase: pheA.
  Shikimate <=> 3-Dehydroshikimate. Shikimate + NAD+ <=> 3-Dehydroshikimate + NADH + H+ (R06847, EC 1.1.1.282). Catalysed by quinate/shikimate dehydrogenase: AWC36_00935.
  Indoleglycerol phosphate <=> Indole. Indoleglycerol phosphate <=> Indole + D-Glyceraldehyde 3-phosphate (R02340, EC 4.2.1.20). Catalysed by tryptophan synthase alpha chain: AWC36_07875; tryptophan synthase beta chain: AWC36_07870.
  Indole => L-Tryptophan. L-Serine + Indole <=> L-Tryptophan + H2O (R00674, EC 4.2.1.20). Catalysed by tryptophan synthase alpha chain: AWC36_07875; tryptophan synthase beta chain: AWC36_07870.
  Quinate <=> 3-Dehydroquinate. Quinate + NAD+ <=> 3-Dehydroquinate + NADH + H+ (R01872, EC 1.1.1.282). Catalysed by quinate/shikimate dehydrogenase: AWC36_00935.
  Quinate <=> 3-Dehydroquinate. Quinate + NADP+ <=> 3-Dehydroquinate + NADPH + H+ (R06846, EC 1.1.1.282). Catalysed by quinate/shikimate dehydrogenase: AWC36_00935.

[Modules complete in this genome]
  Shikimate pathway, phosphoenolpyruvate + erythrose-4P => chorismate (M00022)
  Tryptophan biosynthesis, chorismate => tryptophan (M00023)
  Phenylalanine biosynthesis, chorismate => phenylpyruvate => phenylalanine (M00024)
  Tyrosine biosynthesis, chorismate => HPP => tyrosine (M00025)
